Organism: Natrinema altunense JCM 12890. Proteins placed by automatic annotation (unreviewed entries).

Sub-pathway: glycine from L-serine
Step 1 of 1: glycine hydroxymethyltransferase (EC 2.1.2.1). Genes: glyA (C485_05096, L9ZSA0)
  (6R)-5,10-methylene-5,6,7,8-tetrahydrofolate + glycine + H2O = (6S)-5,6,7,8-tetrahydrofolate + L-serine [RHEA:15481]

Pathway: glycine biosynthesis (amino-acid biosynthesis) in Natrinema altunense JCM 12890.
